Terpenoid backbone biosynthesis - Vitreoscilla stercoraria
KEGG pathway vst00900
Organism: Vitreoscilla stercoraria (Prokaryotes > Bacteria > Betaproteobacteria > Vitreoscilla)
The steps and any description are KEGG's general ones. This genome's genes are matched to them by orthology.
Class: Metabolism > Metabolism of terpenoids and polyketides

Terpenoids, also known as isoprenoids, are a large class of natural products consisting of isoprene (C5) units. There are two biosynthetic pathways, the mevalonate pathway and the non-mevalonate pathway or the MEP/DOXP pathway, for the terpenoid building blocks: isopentenyl diphosphate (IPP) and dimethylallyl diphosphate (DMAPP). The action of prenyltransferases then generates higher-order building blocks: geranyl diphosphate (GPP), farsenyl diphosphate (FPP), and geranylgeranyl diphosphate (GGPP), which are the precursors of monoterpenoids (C10), sesquiterpenoids (C15), and diterpenoids (C20), respectively. Condensation of these building blocks gives rise to the precursors of sterols (C30) and carotenoids (C40). The MEP/DOXP pathway is absent in higher animals and fungi, but in green plants the MEP/DOXP and mevalonate pathways co-exist in separate cellular compartments. The MEP/DOXP pathway, operating in the plastids, is responsible for the formation of essential oil monoterpenes and linalyl acetate, some sesquiterpenes, diterpenes, and carotenoids and phytol. The mevalonate pathway, operating in the cytosol, gives rise to triterpenes, sterols, and most sesquiterpenes.

C5 isoprenoid biosynthesis, non-mevalonate pathway (module M00096, partly present):
Step 1: D-Glyceraldehyde 3-phosphate + Pyruvate <=> 1-Deoxy-D-xylulose 5-phosphate. Pyruvate + D-Glyceraldehyde 3-phosphate <=> 1-Deoxy-D-xylulose 5-phosphate + CO2 (R05636, EC 2.2.1.7). Catalysed by 1-deoxy-D-xylulose-5-phosphate synthase: dxs (LVJ81_11830).
Step 2: 1-Deoxy-D-xylulose 5-phosphate => 2-C-Methyl-D-erythritol 4-phosphate. 2-C-Methyl-D-erythritol 4-phosphate + NADP+ <=> 1-Deoxy-D-xylulose 5-phosphate + NADPH + H+ (R05688, EC 1.1.1.267). Catalysed by 1-deoxy-D-xylulose-5-phosphate reductoisomerase: ispC (LVJ81_11030).
Step 3: 2-C-Methyl-D-erythritol 4-phosphate => 4-(Cytidine 5'-diphospho)-2-C-methyl-D-erythritol. 2-C-Methyl-D-erythritol 4-phosphate + CTP <=> 4-(Cytidine 5'-diphospho)-2-C-methyl-D-erythritol + Diphosphate (R05633, EC 2.7.7.60). Catalysed by 2-C-methyl-D-erythritol 4-phosphate cytidylyltransferase: ispD (LVJ81_02090).
Step 4: 4-(Cytidine 5'-diphospho)-2-C-methyl-D-erythritol => 2-Phospho-4-(cytidine 5'-diphospho)-2-C-methyl-D-erythritol. 4-(Cytidine 5'-diphospho)-2-C-methyl-D-erythritol + ATP <=> 2-Phospho-4-(cytidine 5'-diphospho)-2-C-methyl-D-erythritol + ADP (R05634, EC 2.7.1.148). Catalysed by 4-diphosphocytidyl-2-C-methyl-D-erythritol kinase: ispE (LVJ81_01200).
Step 5: 2-Phospho-4-(cytidine 5'-diphospho)-2-C-methyl-D-erythritol => 2-C-Methyl-D-erythritol 2,4-cyclodiphosphate. 2-Phospho-4-(cytidine 5'-diphospho)-2-C-methyl-D-erythritol <=> 2-C-Methyl-D-erythritol 2,4-cyclodiphosphate + CMP (R05637, EC 4.6.1.12). Catalysed by 2-C-methyl-D-erythritol 2,4-cyclodiphosphate synthase: ispF (LVJ81_02095).
Step 6: 2-C-Methyl-D-erythritol 2,4-cyclodiphosphate => 1-Hydroxy-2-methyl-2-butenyl 4-diphosphate. 2-C-Methyl-D-erythritol 2,4-cyclodiphosphate + 2 Reduced ferredoxin <=> 1-Hydroxy-2-methyl-2-butenyl 4-diphosphate + H2O + 2 Oxidized ferredoxin (R08689, EC 1.17.7.1). Catalysed by (E)-4-hydroxy-3-methylbut-2-enyl-diphosphate synthase: ispG (LVJ81_02050). Alternatively: 1-Hydroxy-2-methyl-2-butenyl 4-diphosphate + H2O + Oxidized flavodoxin <=> 2-C-Methyl-D-erythritol 2,4-cyclodiphosphate + Reduced flavodoxin (R10859, EC 1.17.7.3). Catalysed by (E)-4-hydroxy-3-methylbut-2-enyl-diphosphate synthase: ispG.
Step 7: 1-Hydroxy-2-methyl-2-butenyl 4-diphosphate => Isopentenyl diphosphate. 1-Hydroxy-2-methyl-2-butenyl 4-diphosphate + 2 Reduced ferredoxin + 2 H+ <=> Isopentenyl diphosphate + 2 Oxidized ferredoxin + H2O (R05884, EC 1.17.7.4). Catalysed by 4-hydroxy-3-methylbut-2-en-1-yl diphosphate reductase: ispH (LVJ81_01890).
Step 8: Isopentenyl diphosphate <=> Dimethylallyl diphosphate. Reaction R01123. No gene is listed for this step.

C10-C20 isoprenoid biosynthesis, bacteria (module M00364, partly present):
Step 1: Dimethylallyl diphosphate + Isopentenyl diphosphate => Geranyl diphosphate. Dimethylallyl diphosphate + Isopentenyl diphosphate <=> Diphosphate + Geranyl diphosphate (R01658, EC 2.5.1.1). Catalysed by farnesyl diphosphate synthase: LVJ81_00030.
Step 2: Geranyl diphosphate + Isopentenyl diphosphate => trans,trans-Farnesyl diphosphate. Geranyl diphosphate + Isopentenyl diphosphate <=> Diphosphate + trans,trans-Farnesyl diphosphate (R02003, EC 2.5.1.10). Catalysed by farnesyl diphosphate synthase: LVJ81_00030.
Step 3: trans,trans-Farnesyl diphosphate + Isopentenyl diphosphate => Geranylgeranyl diphosphate. Reaction R02061. No gene is listed for this step.

Further reactions:
- Acetyl-CoA <=> Acetoacetyl-CoA. 2 Acetyl-CoA <=> CoA + Acetoacetyl-CoA (R00238, EC 2.3.1.9). Catalysed by acetyl-CoA C-acetyltransferase: LVJ81_07255.
- trans-Anhydromevalonate 5-phosphate => Isopentenyl phosphate. trans-Anhydromevalonate 5-phosphate <=> Isopentenyl phosphate + CO2 (R12895, EC 4.1.1.126). Catalysed by flavin prenyltransferase: LVJ81_08170.
- 1-Hydroxy-2-methyl-2-butenyl 4-diphosphate => Dimethylallyl diphosphate. Dimethylallyl diphosphate + 2 Oxidized ferredoxin + H2O <=> 1-Hydroxy-2-methyl-2-butenyl 4-diphosphate + 2 Reduced ferredoxin + 2 H+ (R08210, EC 1.17.7.4). Catalysed by 4-hydroxy-3-methylbut-2-en-1-yl diphosphate reductase: ispH.
- trans,trans-Farnesyl diphosphate => di-trans,poly-cis-Undecaprenyl diphosphate. trans,trans-Farnesyl diphosphate + 8 Isopentenyl diphosphate <=> di-trans,poly-cis-Undecaprenyl diphosphate + 8 Diphosphate (R06447, EC 2.5.1.31). Catalysed by undecaprenyl diphosphate synthase: LVJ81_11040.
- trans,trans-Farnesyl diphosphate => all-trans-Octaprenyl diphosphate. trans,trans-Farnesyl diphosphate + 5 Isopentenyl diphosphate <=> all-trans-Octaprenyl diphosphate + 5 Diphosphate (R09248, EC 2.5.1.90). Catalysed by octaprenyl-diphosphate synthase: LVJ81_10215.
- S-Farnesyl protein => Protein C-terminal S-farnesyl-L-cysteine. S-Farnesyl protein + H2O <=> Protein C-terminal S-farnesyl-L-cysteine + Peptide (R09845, EC 3.4.24.84). Catalysed by STE24 endopeptidase: LVJ81_10140.

Compounds on the reference map, across all species:
Pyruvate; Acetyl-CoA; D-Glyceraldehyde 3-phosphate; Isopentenyl diphosphate; Dimethylallyl diphosphate; Acetoacetyl-CoA; Geranyl diphosphate; Geranylgeranyl diphosphate; (S)-3-Hydroxy-3-methylglutaryl-CoA; (R)-Mevalonate; trans,trans-Farnesyl diphosphate; (R)-5-Phosphomevalonate; (2E,6E)-Farnesol; (R)-5-Diphosphomevalonate; all-trans-Hexaprenyl diphosphate; cis-1,4-Polyisoprene; 2-trans,6-trans-Farnesal; all-trans-Nonaprenyl diphosphate; all-trans-Octaprenyl diphosphate; all-trans-Heptaprenyl diphosphate; Protein C-terminal S-farnesyl-L-cysteine; di-trans,poly-cis-Undecaprenyl diphosphate; Protein C-terminal S-farnesyl-L-cysteine methyl ester; Phytyl diphosphate; ditrans,polycis-Polyprenyl diphosphate; Polyprenol; 2-C-Methyl-D-erythritol 4-phosphate; 4-(Cytidine 5'-diphospho)-2-C-methyl-D-erythritol; 2-Phospho-4-(cytidine 5'-diphospho)-2-C-methyl-D-erythritol; 1-Deoxy-D-xylulose 5-phosphate; 2-C-Methyl-D-erythritol 2,4-cyclodiphosphate; 1-Hydroxy-2-methyl-2-butenyl 4-diphosphate; Isoprene; 2-cis,6-trans-Farnesyl diphosphate; all-trans-Decaprenyl diphosphate; trans,octacis-Decaprenyl diphosphate; Farnesylcysteine; 2-cis,6-cis-Farnesyl diphosphate; tritrans,heptacis-Undecaprenyl diphosphate; trans,polycis-Polyprenyl diphosphate; S-Farnesyl protein; trans,trans-Farnesyl phosphate; Isopentenyl phosphate; (R)-Mevalonate 3-phosphate; (R)-Mevalonate 3,5-bisphosphate; trans-Anhydromevalonate 5-phosphate

Related pathways:
- Glycolysis / Gluconeogenesis; Ubiquinone and other terpenoid-quinone biosynthesis; Cysteine and methionine metabolism; Carotenoid biosynthesis
